A KEGG organism pathway
Organism: Brucella melitensis bv. 1 16M (Prokaryotes > Bacteria > Alphaproteobacteria > Brucella)
Projected from a reference pathway through KEGG orthologs, so not all of it need apply to this organism.

Reaction sequence 1 (genes listed for only part of it)
(1) Chorismate <=> 4-Hydroxybenzoate. Reaction R01302. No gene is listed for this step.
(2) 4-Hydroxybenzoate + all-trans-Polyprenyl diphosphate => 4-Hydroxy-3-polyprenylbenzoate. all-trans-Polyprenyl diphosphate + 4-Hydroxybenzoate <=> 4-Hydroxy-3-polyprenylbenzoate + Diphosphate (R05000, EC 2.5.1.39). Catalysed by 4-hydroxybenzoate polyprenyltransferase: BMEI1518.
(3) 4-Hydroxy-3-polyprenylbenzoate => 2-Polyprenylphenol. 2-Polyprenylphenol + CO2 <=> 4-Hydroxy-3-polyprenylbenzoate (R04985, EC 4.1.1.98). Catalysed by 4-hydroxy-3-polyprenylbenzoate decarboxylase: BMEII0957; flavin prenyltransferase: BMEII0956.
(4) 2-Polyprenylphenol => 2-Polyprenyl-6-hydroxyphenol. Reaction R08768. No gene is listed for this step.
(5) 2-Polyprenyl-6-hydroxyphenol => 2-Polyprenyl-6-methoxyphenol. 2-Polyprenyl-6-hydroxyphenol + S-Adenosyl-L-methionine <=> 2-Polyprenyl-6-methoxyphenol + S-Adenosyl-L-homocysteine (R08769, EC 2.1.1.222). Catalysed by 2-polyprenyl-6-hydroxyphenyl methylase / 3-demethylubiquinone-9 3-methyltransferase: BMEI0188.
(6) 2-Polyprenyl-6-methoxyphenol => 2-Methoxy-6-all-trans-polyprenyl-1,4-benzoquinol. 2-Polyprenyl-6-methoxyphenol + Oxygen <=> 2-Methoxy-6-all-trans-polyprenyl-1,4-benzoquinol + H2O (R12658, EC 1.14.13.-). Catalysed by 2-octaprenyl-6-methoxyphenol hydroxylase: BMEI0165, BMEII0694.
(7) 2-Methoxy-6-all-trans-polyprenyl-1,4-benzoquinol => 5-Methoxy-2-methyl-3-(all-trans-polyprenyl)benzene-1,4-diol. S-Adenosyl-L-methionine + 2-Methoxy-6-all-trans-polyprenyl-1,4-benzoquinol <=> S-Adenosyl-L-homocysteine + 5-Methoxy-2-methyl-3-(all-trans-polyprenyl)benzene-1,4-diol (R09737, EC 2.1.1.201). Catalysed by demethylmenaquinone methyltransferase / 2-methoxy-6-polyprenyl-1,4-benzoquinol methylase: BMEII0233.
(8) 5-Methoxy-2-methyl-3-(all-trans-polyprenyl)benzene-1,4-diol => 3-Demethylubiquinol. Reaction R12067. No gene is listed for this step.
(9) 3-Demethylubiquinol => Ubiquinol. S-Adenosyl-L-methionine + 3-Demethylubiquinol <=> S-Adenosyl-L-homocysteine + Ubiquinol (R12657, EC 2.1.1.64). Catalysed by 2-polyprenyl-6-hydroxyphenyl methylase / 3-demethylubiquinone-9 3-methyltransferase: BMEI0188.

Further reactions
- Chorismate <=> Isochorismate (R01717, EC 5.4.4.2). Catalysed by isochorismate synthase: BMEII0077.
- Demethylmenaquinol => Menaquinol. Demethylmenaquinol + S-Adenosyl-L-methionine <=> Menaquinol + S-Adenosyl-L-homocysteine (R09736, EC 2.1.1.163). Catalysed by demethylmenaquinone methyltransferase / 2-methoxy-6-polyprenyl-1,4-benzoquinol methylase: BMEII0233.
- Phylloquinone => Phylloquinol. Phylloquinone + NADH + H+ <=> Phylloquinol + NAD+ (R03816, EC 1.6.5.2). Catalysed by NAD(P)H dehydrogenase (quinone): BMEI0936.
- Menaquinone => Menaquinol. Menaquinone + H+ + NADH <=> Menaquinol + NAD+ (R02964, EC 1.6.5.2). Catalysed by NAD(P)H dehydrogenase (quinone): BMEI0936.
- 2-Polyprenyl-6-methoxyphenol + Oxygen <=> 2-Polyprenyl-6-methoxy-1,4-benzoquinone + H2O (R08773, EC 1.14.13.-). Catalysed by 2-octaprenyl-6-methoxyphenol hydroxylase: BMEI0165, BMEII0694.
- 2-Polyprenyl-6-methoxy-1,4-benzoquinone + S-Adenosyl-L-methionine <=> 2-Polyprenyl-3-methyl-6-methoxy-1,4-benzoquinone + S-Adenosyl-L-homocysteine (R08774). Catalysed by demethylmenaquinone methyltransferase / 2-methoxy-6-polyprenyl-1,4-benzoquinol methylase: BMEII0233.

Name of this pathway: Ubiquinone and other terpenoid-quinone biosynthesis - Brucella melitensis bv. 1 16M
KEGG pathway bme00130
Class: Metabolism > Metabolism of cofactors and vitamins
